IMP biosynthesis via de novo pathway in Flavobacterium urumqiense

Class: Purine metabolism. Proteins placed by automatic annotation (unreviewed entries).

Sub-pathway: IMP from 5-formamido-1-(5-phospho-D-ribosyl)imidazole-4-carboxamide
Step 1 of 1: IMP cyclohydrolase (EC 3.5.4.10); phosphoribosylaminoimidazolecarboxamide formyltransferase (EC 2.1.2.3). Genes: purH (SAMN04488130_101102, A0A1H5S0F5)
  IMP + H2O = 5-formamido-1-(5-phospho-D-ribosyl)imidazole-4-carboxamide [RHEA:18445]
  (6R)-10-formyltetrahydrofolate + 5-amino-1-(5-phospho-beta-D-ribosyl)imidazole-4-carboxamide = 5-formamido-1-(5-phospho-D-ribosyl)imidazole-4-carboxamide + (6S)-5,6,7,8-tetrahydrofolate [RHEA:22192]

Sub-pathway: N(1)-(5-phospho-D-ribosyl)glycinamide from 5-phospho-alpha-D-ribose 1-diphosphate
Step 2 of 2: phosphoribosylamine--glycine ligase (EC 6.3.4.13). Genes: purD (SAMN04488130_101377, A0A1H5SNJ2)
  5-phospho-beta-D-ribosylamine + glycine + ATP = N(1)-(5-phospho-beta-D-ribosyl)glycinamide + ADP + phosphate + H(+) [RHEA:17453]

Sub-pathway: N(2)-formyl-N(1)-(5-phospho-D-ribosyl)glycinamide from N(1)-(5-phospho-D-ribosyl)glycinamide (10-formyl THF route)
Step 1 of 1: phosphoribosylglycinamide formyltransferase 1 (EC 2.1.2.2). Genes: purN (SAMN04488130_101618, A0A1H5TB96)
  N(1)-(5-phospho-beta-D-ribosyl)glycinamide + (6R)-10-formyltetrahydrofolate = N(2)-formyl-N(1)-(5-phospho-beta-D-ribosyl)glycinamide + (6S)-5,6,7,8-tetrahydrofolate + H(+) [RHEA:15053]

Sub-pathway: N(2)-formyl-N(1)-(5-phospho-D-ribosyl)glycinamide from N(1)-(5-phospho-D-ribosyl)glycinamide (formate route)
Step 1 of 1: phosphoribosylglycinamide formyltransferase 2 (EC 6.3.1.21). Genes: purT (SAMN04488130_10298, A0A1H5U4E5)
  N(1)-(5-phospho-beta-D-ribosyl)glycinamide + formate + ATP = N(2)-formyl-N(1)-(5-phospho-beta-D-ribosyl)glycinamide + ADP + phosphate + H(+) [RHEA:24829]

Sub-pathway: 5-amino-1-(5-phospho-D-ribosyl)imidazole from N(2)-formyl-N(1)-(5-phospho-D-ribosyl)glycinamide
Step 1 of 2: phosphoribosylformylglycinamidine synthase (EC 6.3.5.3). Genes: purL (SAMN04488130_1086, A0A1H5YJK3)
  N(2)-formyl-N(1)-(5-phospho-beta-D-ribosyl)glycinamide + L-glutamine + ATP + H2O = 2-formamido-N(1)-(5-O-phospho-beta-D-ribosyl)acetamidine + L-glutamate + ADP + phosphate + H(+) [RHEA:17129]
Step 2 of 2: phosphoribosylformylglycinamidine cyclo-ligase (EC 6.3.3.1). Genes: SAMN04488130_10310 (A0A1H5V107)
  2-formamido-N(1)-(5-O-phospho-beta-D-ribosyl)acetamidine + ATP = 5-amino-1-(5-phospho-beta-D-ribosyl)imidazole + ADP + phosphate + H(+) [RHEA:23032]

Sub-pathway: 5-amino-1-(5-phospho-D-ribosyl)imidazole-4-carboxylate from 5-amino-1-(5-phospho-D-ribosyl)imidazole (N5-CAIR route)
Step 1 of 2: 5-(carboxyamino)imidazole ribonucleotide synthase (EC 6.3.4.18). Genes: purK (SAMN04488130_107140, A0A1H5Y9U1)
  5-amino-1-(5-phospho-beta-D-ribosyl)imidazole + hydrogencarbonate + ATP = 5-carboxyamino-1-(5-phospho-D-ribosyl)imidazole + ADP + phosphate + 2 H(+) [RHEA:19317]
Step 2 of 2: 5-(carboxyamino)imidazole ribonucleotide mutase (EC 5.4.99.18). Genes: purE (SAMN04488130_107141, A0A1H5Y994)
  5-carboxyamino-1-(5-phospho-D-ribosyl)imidazole + H(+) = 5-amino-1-(5-phospho-D-ribosyl)imidazole-4-carboxylate [RHEA:13193]

Sub-pathway: 5-amino-1-(5-phospho-D-ribosyl)imidazole-4-carboxamide from 5-amino-1-(5-phospho-D-ribosyl)imidazole-4-carboxylate
Step 1 of 2: phosphoribosylaminoimidazolesuccinocarboxamide synthase (EC 6.3.2.6). Genes: purC (SAMN04488130_1149, A0A1H6A7R0)
  5-amino-1-(5-phospho-D-ribosyl)imidazole-4-carboxylate + L-aspartate + ATP = (2S)-2-[5-amino-1-(5-phospho-beta-D-ribosyl)imidazole-4-carboxamido]succinate + ADP + phosphate + 2 H(+) [RHEA:22628]
Step 2 of 2: adenylosuccinate lyase (EC 4.3.2.2). Genes: SAMN04488130_106135 (A0A1H5XP20)
  (2S)-2-[5-amino-1-(5-phospho-beta-D-ribosyl)imidazole-4-carboxamido]succinate = 5-amino-1-(5-phospho-beta-D-ribosyl)imidazole-4-carboxamide + fumarate [RHEA:23920]
  N(6)-(1,2-dicarboxyethyl)-AMP = fumarate + AMP [RHEA:16853]

Sub-pathway: formate from 10-formyl-5,6,7,8-tetrahydrofolate
Step 1 of 1: formyltetrahydrofolate deformylase (EC 3.5.1.10). Genes: purU (SAMN04488130_1185, A0A1H6ANE7)
  (6R)-10-formyltetrahydrofolate + H2O = (6S)-5,6,7,8-tetrahydrofolate + formate + H(+) [RHEA:19833]
